Central Metabolism in Mycobacterium setense DSM 45070
Subsystem of EMBL GEMs Mycobacterium setense DSM 45070, a genome-scale metabolic model of Mycobacterium setense DSM 45070. It holds 3 reactions and 4 genes.
The model file names no subsystems; reactions are grouped by the subsystem or pathway that their identifiers have in BiGG, VMH, KEGG or MetaCyc, so a group may be only a fragment of its pathway.

reaction | equation | compartment | EC | gene rule | PMID
Gamma-hydroxybutyrate dehydrogenase (NADPH) | H+ + NADPH + Succinic semialdehyde <-> Gamma-hydroxybutyrate + NADP+ | cytosol | 1.1.1.-, 1.1.1. | WP_039378729.1 | -
Isobutyryl-CoA mutase | Butanoyl-CoA <-> Isobutyryl-CoA | cytosol | 5.4.99.13 | WP_039322879.1 and WP_039381004.1 | -
3-oxoacid CoA-transferase (Succinyl-CoA: acetoacetate) | Acetoacetate + Succinyl-CoA -> Acetoacetyl-CoA + Succinate | cytosol | 2.8.3.5 | WP_039381459.1 | -